Histidine metabolism in Veillonella dispar ATCC 17748
Subsystem of AGORA2 Veillonella dispar ATCC 17748, a genome-scale metabolic model of Veillonella dispar ATCC 17748, version 2.01. It holds 12 reactions and 12 genes.

1. ATP phosphoribosyltransferase (ATPPRT), EC 2.4.2.17
   ATP + 5-Phospho-alpha-D-ribose 1-diphosphate => Diphosphate + 1-(5-Phosphoribosyl)-ATP  (cytosol)
   Genes: 546273.3.1557_2_1.peg or 546273.3.1557_2_1.peg

2. phosphoribosyl-ATP pyrophosphatase (PRATPP), EC 3.6.1.31
   H2O + 1-(5-Phosphoribosyl)-ATP => H+ + Diphosphate + 1-(5-Phosphoribosyl)-AMP  (cytosol)
   Genes: 546273.3.1562_5_4.peg or 546273.3.1563_5_4.peg

3. phosphoribosyl-AMP cyclohydrolase (PRAMPC), EC 3.5.4.19
   H2O + 1-(5-Phosphoribosyl)-AMP => 1-(5-Phosphoribosyl)-5-[(5-phosphoribosylamino)methylideneamino]imidazole-4-carboxamide  (cytosol)
   Genes: 546273.3.1562_5_4.peg or 546273.3.1563_5_4.peg

4. 1-(5-phosphoribosyl)-5-[(5-phosphoribosylamino)methylideneamino)imidazole-4-carboxamide isomerase (PRMICI), EC 5.3.1.16
   1-(5-Phosphoribosyl)-5-[(5-phosphoribosylamino)methylideneamino]imidazole-4-carboxamide <=> 5-[(5-phospho-1-deoxyribulos-1-ylamino)methylideneamino]-1-(5-phosphoribosyl)imidazole-4-carboxamide  (cytosol)
   Genes: 546273.3.1560_6.peg

5. Imidazole-glycerol-3-phosphate synthase (IG3PS), EC 2.4.2.-
   L-glutamine + 5-[(5-phospho-1-deoxyribulos-1-ylamino)methylideneamino]-1-(5-phosphoribosyl)imidazole-4-carboxamide => 5-Amino-1-(5-Phospho-D-ribosyl)imidazole-4-carboxamide + D-erythro-1-(Imidazol-4-yl)glycerol 3-phosphate + L-glutamate + H+  (cytosol)
   Genes: 546273.3.1565_7.peg

6. imidazoleglycerol-phosphate dehydratase (IGPDH), EC 4.2.1.19
   D-erythro-1-(Imidazol-4-yl)glycerol 3-phosphate => H2O + 3-(Imidazol-4-yl)-2-oxopropyl phosphate  (cytosol)
   Genes: 546273.3.1559_8.peg

7. Histidinol-phosphate aminotransferase (EC 2.6.1.9) (HSTPTr)
   2-Oxoglutarate + L-Histidinol phosphate <=> L-glutamate + 3-(Imidazol-4-yl)-2-oxopropyl phosphate  (cytosol)
   Genes: 546273.3.1564_9.peg

8. formimidoylglutamase (FGLU), EC 3.5.3.8
   N-Formimidoyl-L-glutamate + H2O + H+ => Formamide + L-glutamate  (cytosol)
   Genes: g.2193.peg.731

9. histidinol-phosphatase (HISTP), EC 3.1.3.15
   H2O + L-Histidinol phosphate => L-Histidinol + phosphate  (cytosol)
   Genes: 546273.3.1556_11.peg or 546273.3.341.peg

10. histidinol dehydrogenase (HISTD), EC 1.1.1.23
   H2O + L-Histidinol + 2 NAD+ => 3 H+ + L-histidine + 2 NADH  (cytosol)
   Genes: 546273.3.1558_15.peg

11. L-histidinol:NAD+ oxidoreductase (HISTDOX)
   L-Histidinol + NAD+ <=> H+ + L-Histidinal + NADH  (cytosol)
   Genes: g.2193.peg.492 or g.2193.peg.492

12. L-histidinal:NAD+ oxidoreductase (HISTLOX)
   H2O + L-Histidinal + NAD+ => 2 H+ + L-histidine + NADH  (cytosol)
   Genes: g.2193.peg.492 or g.2193.peg.492